Organism: Stenotrophomonas terrae. Proteins placed by automatic annotation (unreviewed entries).

Member: 4-hydroxybenzoate polyprenyltransferase (EC 2.5.1.39). Genes: ubiA (ABB27_09345, A0A0R0CCV5)
  all-trans-octaprenyl diphosphate + 4-hydroxybenzoate = 4-hydroxy-3-(all-trans-octaprenyl)benzoate + diphosphate [RHEA:27782]
Member: 2-methoxy-6-polyprenyl-1,4-benzoquinol methylase (EC 2.1.1.201); demethylmenaquinone methyltransferase (EC 2.1.1.163). Genes: ubiE (ABB27_18465, A0A0R0BY23)
  a 2-methoxy-6-(all-trans-polyprenyl)benzene-1,4-diol + S-adenosyl-L-methionine = a 5-methoxy-2-methyl-3-(all-trans-polyprenyl)benzene-1,4-diol + S-adenosyl-L-homocysteine + H(+) [RHEA:28286]
  a 2-demethylmenaquinol + S-adenosyl-L-methionine = a menaquinol + S-adenosyl-L-homocysteine + H(+) [RHEA:42640]
Member: 3-demethylubiquinol 3-O-methyltransferase (EC 2.1.1.64); 2-polyprenyl-6-hydroxyphenol methylase (EC 2.1.1.222). Genes: ubiG (ABB27_00515, A0A0R0D2X6)
  a 3-demethylubiquinol + S-adenosyl-L-methionine = a ubiquinol + S-adenosyl-L-homocysteine + H(+) [RHEA:44380]
  a 3-(all-trans-polyprenyl)benzene-1,2-diol + S-adenosyl-L-methionine = a 2-methoxy-6-(all-trans-polyprenyl)phenol + S-adenosyl-L-homocysteine + H(+) [RHEA:31411]
Member: 3-demethoxyubiquinol 3-hydroxylase (EC 1.14.99.60). Genes: coq7 (ABB27_01345, A0A0R0D312)
  a 5-methoxy-2-methyl-3-(all-trans-polyprenyl)benzene-1,4-diol + AH2 + O2 = a 3-demethylubiquinol + A + H2O [RHEA:50908]
Other members. Genes: ubiJ (ABB27_17860, A0A0R0C0M0), ABB27_17855 (A0A0R0CB67), ABB27_18145 (A0A0R0CB74), ABB27_12190 (A0A0R0CL32), ABB27_12195 (A0A0R0CPF5), ubiK (ABB27_09290, A0A0R0CPH7), ABB27_08450 (A0A0R0CSN9)

Pathway: ubiquinone biosynthesis (cofactor biosynthesis) in Stenotrophomonas terrae.
